Organism: Solanum tuberosum
Source: MapMan bin assignment (Mercator4 v7, UniTato)

Genes assigned to this bin (2):
- Soltu.DM.07G006670
- Soltu.DM.02G034710

MapMan bin: 5 > 1 > 2 > 3
Identifier: 5.1.2.3
Parent bin: Lipid metabolism > fatty acid metabolism > acetyl-CoA generation
